Malonyl-CoA biosynthesis in Acinetobacter genomosp. 33YU

Class: Lipid metabolism. Proteins placed by automatic annotation (unreviewed entries).

Sub-pathway: malonyl-CoA from acetyl-CoA
Step 1 of 1: biotin carboxylase (EC 6.3.4.14). Genes: AC058_10040 (A0A1V2UVU4)
  N(6)-biotinyl-L-lysyl-[protein] + hydrogencarbonate + ATP = N(6)-carboxybiotinyl-L-lysyl-[protein] + ADP + phosphate + H(+) [RHEA:13501]
Step 1 of 1: acetyl-CoA carboxytransferase (EC 2.1.3.15). Genes: accA (AC058_07420, A0A1V2UXQ6), accD (AC058_04830, A0A1V2V196)
  N(6)-carboxybiotinyl-L-lysyl-[protein] + acetyl-CoA = N(6)-biotinyl-L-lysyl-[protein] + malonyl-CoA [RHEA:54728]
